EMBL GEMs Bhargavaea cecembensis DSE10: Tyrosine, Tryptophan, and Phenylalanine Metabolism
Organism: Bhargavaea cecembensis DSE10
19 reactions and 22 genes.
The model file names no subsystems; reactions are grouped by the subsystem or pathway that their identifiers have in BiGG, VMH, KEGG or MetaCyc, so a group may be only a fragment of its pathway.

reaction | equation | compartment | EC | gene rule | PMID
3-deoxy-D-arabino-heptulosonate 7-phosphate synthetase | D-Erythrose 4-phosphate + H2O + Phosphoenolpyruvate => 2-Dehydro-3-deoxy-D-arabino-heptonate 7-phosphate + Phosphate | cytosol | 2.5.1.54 | WP_008300189.1 | -
3-dehydroquinate synthase | 2-Dehydro-3-deoxy-D-arabino-heptonate 7-phosphate => 3-Dehydroquinate + Phosphate | cytosol | 4.2.3.4 | WP_008296986.1 or WP_008298189.1 | -
3-dehydroquinate dehydratase, irreversible | 3-Dehydroquinate => 3-Dehydroshikimate + H2O | cytosol | 4.2.1.10 | WP_035001669.1 | -
Shikimate dehydrogenase | 3-Dehydroshikimate + H+ + NADPH <=> NADP+ + Shikimate | cytosol | 1.1.1.282 | WP_008299859.1 | -
Shikimate kinase | ATP + Shikimate => ADP + H+ + Shikimate 5-phosphate | cytosol | 2.7.1.71 | WP_008298189.1 | -
3-phosphoshikimate 1-carboxyvinyltransferase | Phosphoenolpyruvate + Shikimate 5-phosphate <=> 5-O-(1-Carboxyvinyl)-3-phosphoshikimate + Phosphate | cytosol | 2.5.1.19 | WP_008296979.1 | -
Chorismate synthase | 5-O-(1-Carboxyvinyl)-3-phosphoshikimate => Chorismate + Phosphate | cytosol | 4.2.3.5 | WP_008296988.1 | -
Anthranilate synthase | Chorismate + L-Glutamine => Anthranilate + L-Glutamate + H+ + Pyruvate | cytosol | 4.1.3.27 | WP_008299142.1 or WP_008299570.1 or WP_008300840.1 or (WP_008299570.1 and WP_008300836.1) or (WP_008300836.1 and WP_008300837.1) | -
Anthranilate phosphoribosyltransferase | Anthranilate + 5-Phospho-alpha-D-ribose 1-diphosphate => Diphosphate + N-(5-Phospho-D-ribosyl)anthranilate | cytosol | 2.4.2.18 | WP_008300840.1 | -
Phosphoribosylanthranilate isomerase (irreversible) | N-(5-Phospho-D-ribosyl)anthranilate => 1-(2-Carboxyphenylamino)-1-deoxy-D-ribulose 5-phosphate | cytosol | 5.3.1.24 | WP_008300844.1 | -
Indole-3-glycerol-phosphate synthase | 1-(2-Carboxyphenylamino)-1-deoxy-D-ribulose 5-phosphate + H+ => C'-(3-Indolyl)-glycerol 3-phosphate + CO2 + H2O | cytosol | 4.1.1.48 | WP_008299570.1 or WP_008300842.1 | -
Tryptophan synthase (indoleglycerol phosphate) | C'-(3-Indolyl)-glycerol 3-phosphate + L-Serine => Glyceraldehyde 3-phosphate + H2O + L-Tryptophan | cytosol | 4.2.1.20 | WP_008300847.1 and WP_008300849.1 | -
Phenylalanine transaminase | 2-Oxoglutarate + L-Phenylalanine <=> L-Glutamate + Phenylpyruvate | cytosol | 2.6.1.9 | WP_008296982.1 or WP_008301495.1 | -
Tyrosine transaminase | 2-Oxoglutarate + L-Tyrosine <=> 3-(4-Hydroxyphenyl)pyruvate + L-Glutamate | cytosol | 2.6.1.1, 2.6.1.5, 2.6.1.57 | WP_008296982.1 or WP_008301495.1 | -
Indolepyruvate ferredoxin oxidoreductase (phenylpyvurate) | CoA + Phenylpyruvate + Ferredoxin (oxidized form 4:2) <=> CO2 + H+ + Phenylacetyl-CoA + Ferredoxin (reduced form 4:2) | cytosol | - | - | -
Chorismate mutase | Chorismate => Prephenate | cytosol | 5.4.99.5 | WP_008299804.1 or WP_008300189.1 or WP_035001281.1 | -
Prephenate dehydrogenase | NAD+ + Prephenate => 3-(4-Hydroxyphenyl)pyruvate + CO2 + NADH | cytosol | 1.3.1.12 | WP_008296980.1 | -
Prephenate dehydratase | H+ + Prephenate => CO2 + H2O + Phenylpyruvate | cytosol | 4.2.1.91 | WP_008299805.1 | -
Tryptophan synthase (indole) | Indole + L-Serine => H2O + L-Tryptophan | cytosol | 4.2.1.20 | WP_008300847.1 | -

Genes: WP_008300840.1, WP_008299142.1, WP_008299570.1, WP_008300836.1, WP_008300837.1, WP_008299804.1, WP_008300189.1, WP_035001281.1, WP_008296988.1, WP_008296986.1, WP_008298189.1, WP_035001669.1, WP_008300842.1, WP_008296982.1, WP_008301495.1, WP_008296980.1, WP_008299805.1, WP_008300844.1, WP_008296979.1, WP_008299859.1, WP_008300847.1, WP_008300849.1